LPS lipid A biosynthesis in Winogradskyella jejuensis

Class: Bacterial outer membrane biogenesis. Proteins placed by automatic annotation (unreviewed entries).

Member: UDP-3-O-(3-hydroxymyristoyl)glucosamine N-acyltransferase (EC 2.3.1.191). Genes: lpxD (SAMN05444148_2375, A0A1M5U5N6)
  a UDP-3-O-[(3R)-3-hydroxyacyl]-alpha-D-glucosamine + a (3R)-hydroxyacyl-[ACP] = a UDP-2-N,3-O-bis[(3R)-3-hydroxyacyl]-alpha-D-glucosamine + holo-[ACP] + H(+) [RHEA:53836]
